Organism: Triticum aestivum
Source: MapMan bin assignment (PLAZA 5.0)

Genes assigned to this bin (3):
- LOC123085328 (LYR motif-containing protein 4)
- LOC123092714 (LYR motif-containing protein 4)
- LOC123098013 (LYR motif-containing protein 4)

MapMan bin: Coenzyme metabolism > iron-sulfur cluster assembly machinery > mitochondrial ISC system > assembly phase > assembly factor (ISD11)
Identifier: 7.11.2.1.4
Parent bin: Coenzyme metabolism > iron-sulfur cluster assembly machinery > mitochondrial ISC system > assembly phase
